# Lipid metabolism > sphingolipid metabolism > sphingolipid transport

Organism: Physcomitrium patens
Source: MapMan bin assignment (MapMan store resource 542)

Lipid metabolism > sphingolipid metabolism > sphingolipid transport > sphingosine transfer protein (ACD11) (1):
pp3c15_300v3.1

Lipid metabolism > sphingolipid metabolism > sphingolipid transport > glycolipid transfer protein (GLTP) (1):
pp3c17_13810v3.1

Identifier: 5.4.4
Parent bin: Lipid metabolism > sphingolipid metabolism
Child terms with annotated genes: Lipid metabolism > sphingolipid metabolism > sphingolipid transport > sphingosine transfer protein (ACD11) (1); Lipid metabolism > sphingolipid metabolism > sphingolipid transport > glycolipid transfer protein (GLTP) (1)
